Adrenergic signaling in cardiomyocytes - Haliaeetus albicilla (white-tailed eagle)
KEGG pathway hald04261
Organism: Haliaeetus albicilla (white-tailed eagle) (Eukaryotes > Animals > Birds > Accipitriformes)
The steps and any description are KEGG's general ones. This genome's genes are matched to them by orthology.
Class: Organismal Systems > Circulatory system

## Interactions and regulation (reference wiring, genes placed by orthology)
* L-Noradrenaline activates ADRB2.
* ADRB2 activates GNAS and GNAI3/GNAI1.
* GNAS activates ADCY1 group (ADCY1, ADCY5, ADCY7, ADCY8, ADCY9).
* ADCY1 group activates RAPGEF4.
* RAPGEF4 activates MAPK11 group (MAPK11, MAPK12, MAPK14, MAPK13).
* GNAI3/GNAI1 activates MAPK1 and PIK3CG/PIK3R6/PIK3R5.
* PIK3CG/PIK3R6/PIK3R5 activates AKT1/AKT3/104323731 [AKT].
* L-Adrenaline activates ADRB2.
* Isoproterenol activates ADRB2.
* KCNK2 binds POPDC1/POPDC2/POPDC3.
* 3',5'-Cyclic AMP activates PRKACB and POPDC1/POPDC2/POPDC3.
* PRKACB activates ATP1A1 group (ATP1A1, ATP1B3, ATP1B4, ATP1B1), SLC9A1, KCNE1/104323056 [KCNQ1], ATP2B4/ATP2B1, SLC8A3/SLC8A1, SCN5A/SCN4B, CACNA1C group (CACNA1C, CACNA1S, CACNB2, CACNB4, CACNA2D1, CACNA2D3, CACNA2D4, CACNG1, CACNG4, CACNG5), RYR2, PLN and CREB1 group (CREB1, ATF2, ATF4, CREB3L1, CREB3L2, 104316539 [CREB3]) by phosphorylation.
* PLN binds ATP2A2.
* PPP2CB group (PPP2CB, PPP2CA, PPP2R2D, PPP2R2A, PPP2R2B, PPP2R3A, PPP2R3C, PPP2R5D, PPP2R5C, PPP2R5E, PPP2R5A, 104311265 [PPP2R2]) inhibits CACNA1C group and RYR2 by dephosphorylation.
* Calcium cation activates CALM1 group (CALM1, CALML4, CALM2, 104311303 [CALM]) and RYR2.
* CALM1 group activates CAMK2G/CAMK2D.
* CAMK2G/CAMK2D activates SCN5A/SCN4B, CACNA1C group and RYR2 by phosphorylation.
* PPP1CB/PPP1CC inhibits CACNA1C group and RYR2 by dephosphorylation.
* Calcium cation binds TNNC1.
* TNNC1 binds TNNT2.
* TNNT2 dissociates from ACTC1/104320391 [ACTC1].
* ACTC1/104320391 [ACTC1] binds MYL2/MYL3/MYL4.
* PPP1CB/PPP1CC activates PLN by dephosphorylation.
* CREM inhibits CREB1 group.
* L-Noradrenaline activates ADRA1A/ADRA1B/ADRA1D.
* ADRA1A/ADRA1B/ADRA1D activates 104316875 [GNAQ].
* 104316875 [GNAQ] activates PLCB4/PLCB1/PLCB2.
* PLCB4/PLCB1/PLCB2 activates Diacylglycerol and D-myo-Inositol 1,4,5-trisphosphate.
* Diacylglycerol activates PRKCA.
* PRKCA activates MAPK1.
* MAPK1 activates RPS6KA5.
* RPS6KA5 activates CREB1 group by phosphorylation.
* L-Adrenaline activates ADRA1A/ADRA1B/ADRA1D.
* AGT activates AGTR1/AGTR2.
* AGTR1/AGTR2 activates 104316875 [GNAQ].
* TPM1/TPM3/TPM4 binds ACTC1/104320391 [ACTC1].
* Calcium cation activates PRKCA.

## Genes
* ADRB2 (104319299): beta-2 adrenergic receptor [K04142]
* GNAS (104321690): guanine nucleotide-binding protein G(s) subunit alpha isoform X1 [K04632]
* ADCY1 (104319114): adenylate cyclase type 1 [K08041; EC 4.6.1.1]
* ADCY5 (104317582): adenylate cyclase type 5 [K08045; EC 4.6.1.1]
* ADCY7 (104320370): adenylate cyclase type 7 isoform X1 [K08047; EC 4.6.1.1]
* ADCY8 (104318994): adenylate cyclase type 8 [K08048; EC 4.6.1.1]
* ADCY9 (104320863): adenylate cyclase type 9 [K08049; EC 4.6.1.1]
* POPDC1 (104322849): blood vessel epicardial substance isoform X1 [K21108]
* POPDC2 (104312389): popeye domain-containing protein 2 [K26206]
* POPDC3 (104313853): popeye domain-containing protein 3 [K26207]
* KCNK2 (104319602): potassium channel subfamily K member 2 [K04913]
* PRKACB (104317122): cAMP-dependent protein kinase catalytic subunit beta [K04345; EC 2.7.11.11]
* ATP1A1 (104320232): sodium/potassium-transporting ATPase subunit alpha-1 [K01539; EC 7.2.2.13]
* ATP1B3 (104325433): sodium/potassium-transporting ATPase subunit beta-3 [K01540]
* ATP1B4 (104316825): protein ATP1B4 [K01540]
* ATP1B1 (104312965): sodium/potassium-transporting ATPase subunit beta-1 [K01540]
* SLC9A1 (104313135): LOW QUALITY PROTEIN: sodium/hydrogen exchanger 1 [K05742]
* 104323056: potassium voltage-gated channel subfamily KQT member 1-like [K04926]
* KCNE1 (104322370): potassium voltage-gated channel subfamily E member 1 [K04894]
* ATP2B4 (104313738): LOW QUALITY PROTEIN: plasma membrane calcium-transporting ATPase 1-like [K05850; EC 7.2.2.10]
* ATP2B1 (104319148): plasma membrane calcium-transporting ATPase 1 isoform X1 [K05850; EC 7.2.2.10]
* SLC8A3 (104320256): sodium/calcium exchanger 3 [K05849]
* SLC8A1 (104315803): sodium/calcium exchanger 1 [K05849]
* SCN5A (104315311): sodium channel protein type 5 subunit alpha-like [K04838]
* SCN4B (104316396): sodium channel subunit beta-4 [K04848]
* CACNA1C (104325178): LOW QUALITY PROTEIN: voltage-dependent L-type calcium channel subunit alpha-1C-like [K04850]
* CACNA1S (104323775): voltage-dependent L-type calcium channel subunit alpha-1S [K04857]
* CACNB2 (104321712): voltage-dependent L-type calcium channel subunit beta-2 [K04863]
* CACNB4 (104316713): voltage-dependent L-type calcium channel subunit beta-4 [K04865]
* CACNA2D1 (104321678): voltage-dependent calcium channel subunit alpha-2/delta-1 [K04858]
* CACNA2D3 (104321924): voltage-dependent calcium channel subunit alpha-2/delta-3 [K04860]
* CACNA2D4 (104314891): voltage-dependent calcium channel subunit alpha-2/delta-4-like [K04861]
* CACNG1 (104323171): voltage-dependent calcium channel gamma-1 subunit [K04866]
* CACNG4 (104314846): LOW QUALITY PROTEIN: voltage-dependent calcium channel gamma-4 subunit-like [K04869]
* CACNG5 (104318371): LOW QUALITY PROTEIN: voltage-dependent calcium channel gamma-5 subunit [K04870]
* 104311303: calmodulin-like [K02183]
* CALM1 (104320271): LOW QUALITY PROTEIN: calmodulin-A-like [K02183]
* CALML4 (104322318): calmodulin-like protein 4 [K02183]
* CALM2 (104322824): calmodulin [K02183]
* CAMK2G (104313645): calcium/calmodulin-dependent protein kinase type II subunit gamma isoform X1 [K04515; EC 2.7.11.17]
* CAMK2D (104321755): calcium/calmodulin-dependent protein kinase type II subunit delta [K04515; EC 2.7.11.17]
* RYR2 (104321293): ryanodine receptor 2 [K04962]
* PPP2CB (104311870): serine/threonine-protein phosphatase 2A catalytic subunit beta isoform-like [K04382; EC 3.1.3.16]
* PPP2CA (104317755): serine/threonine-protein phosphatase 2A catalytic subunit alpha isoform [K04382; EC 3.1.3.16]
* 104311265: serine/threonine-protein phosphatase 2A 55 kDa regulatory subunit B gamma isoform [K04354]
* PPP2R2D (104320603): serine/threonine-protein phosphatase 2A 55 kDa regulatory subunit B delta isoform isoform X1 [K04354]
* PPP2R2A (104316769): serine/threonine-protein phosphatase 2A 55 kDa regulatory subunit B alpha isoform [K04354]
* PPP2R2B (104313137): serine/threonine-protein phosphatase 2A 55 kDa regulatory subunit B beta isoform [K04354]
* PPP2R3A (104319862): serine/threonine-protein phosphatase 2A regulatory subunit B'' subunit alpha [K11583]
* PPP2R3C (104324993): serine/threonine-protein phosphatase 2A regulatory subunit B'' subunit gamma isoform X1 [K11583]
* PPP2R5D (104319463): serine/threonine-protein phosphatase 2A 56 kDa regulatory subunit delta isoform [K11584]
* PPP2R5C (104319701): serine/threonine-protein phosphatase 2A 56 kDa regulatory subunit gamma isoform [K11584]
* PPP2R5E (104310747): serine/threonine-protein phosphatase 2A 56 kDa regulatory subunit epsilon isoform isoform X1 [K11584]
* PPP2R5A (104323915): serine/threonine-protein phosphatase 2A 56 kDa regulatory subunit alpha isoform [K11584]
* PPP1CB (104317959): serine/threonine-protein phosphatase PP1-beta catalytic subunit [K06269; EC 3.1.3.16]
* PPP1CC (104311435): serine/threonine-protein phosphatase PP1-gamma catalytic subunit [K06269; EC 3.1.3.16]
* TNNC1 (104312015): troponin C, slow skeletal and cardiac muscles [K05865]
* TNNT2 (104315845): LOW QUALITY PROTEIN: troponin T, cardiac muscle [K12045]
* TPM1 (104311661): tropomyosin alpha-4 chain-like [K10373]
* TPM3 (104312192): tropomyosin alpha-3 chain isoform X1 [K09290]
* TPM4 (104318607): tropomyosin alpha-1 chain-like [K10375]
* ACTC1 (104325481): actin, alpha cardiac muscle 1 [K12314]
* 104320391: actin, alpha skeletal muscle B-like isoform X1 [K12314]
* MYL2 (104316991): myosin regulatory light chain 2A, cardiac muscle isoform [K10351]
* MYL3 (104314702): myosin light chain 1, cardiac muscle [K12749]
* MYL4 (104319928): myosin light chain, embryonic [K12750]
* PLN (104325012): cardiac phospholamban [K05852]
* ATP2A2 (104323596): LOW QUALITY PROTEIN: sarcoplasmic/endoplasmic reticulum calcium ATPase 2-like [K05853; EC 7.2.2.10]
* AGT (104311170): angiotensinogen [K09821]
* AGTR1 (104314089): type-1 angiotensin II receptor [K04166]
* AGTR2 (104313198): type-2 angiotensin II receptor [K04167]
* ADRA1A (104313342): alpha-1A adrenergic receptor [K04135]
* ADRA1B (104320250): alpha-1B adrenergic receptor [K04136]
* ADRA1D (104319917): LOW QUALITY PROTEIN: alpha-1D adrenergic receptor [K04137]
* 104316875: guanine nucleotide-binding protein G(q) subunit alpha [K04634]
* PLCB4 (104322394): 1-phosphatidylinositol 4,5-bisphosphate phosphodiesterase beta-4 isoform X1 [K05858; EC 3.1.4.11]
* PLCB1 (104317497): 1-phosphatidylinositol 4,5-bisphosphate phosphodiesterase beta-1 [K05858; EC 3.1.4.11]
* PLCB2 (104317813): 1-phosphatidylinositol 4,5-bisphosphate phosphodiesterase beta-2 isoform X1 [K05858; EC 3.1.4.11]
* PRKCA (104313281): protein kinase C alpha type [K02677; EC 2.7.11.13]
* MAPK1 (104319172): LOW QUALITY PROTEIN: mitogen-activated protein kinase 1-like [K04371; EC 2.7.11.24]
* RPS6KA5 (104318635): ribosomal protein S6 kinase alpha-5 [K04445; EC 2.7.11.1]
* CREB1 (104325151): cyclic AMP-responsive element-binding protein 1 [K05870]
* ATF2 (104325322): cyclic AMP-dependent transcription factor ATF-2 isoform X1 [K04450]
* ATF4 (104312095): cyclic AMP-dependent transcription factor ATF-4 [K04374]
* CREB3L1 (104319741): cyclic AMP-responsive element-binding protein 3-like protein 1 [K09048]
* 104316539: cyclic AMP-responsive element-binding protein 3-like [K09048]
* CREB3L2 (104313474): cyclic AMP-responsive element-binding protein 3-like protein 2 [K09048]
* CREM (104320088): cAMP-responsive element modulator isoform X1 [K09052]
* RAPGEF4 (104322661): rap guanine nucleotide exchange factor 4 isoform X1 [K04351]
* MAPK11 (104314092): mitogen-activated protein kinase 11-like [K04441; EC 2.7.11.24]
* MAPK12 (104317180): mitogen-activated protein kinase 12-like [K04441; EC 2.7.11.24]
* MAPK14 (104323607): mitogen-activated protein kinase 14 [K04441; EC 2.7.11.24]
* MAPK13 (104323608): mitogen-activated protein kinase 13 [K04441; EC 2.7.11.24]
* GNAI3 (104320070): guanine nucleotide-binding protein G(k) subunit alpha-like [K04630]
* GNAI1 (104311213): guanine nucleotide-binding protein G(i) subunit alpha-1 [K04630]
* PIK3CG (104310905): phosphatidylinositol 4,5-bisphosphate 3-kinase catalytic subunit gamma isoform [K21289; EC 2.7.1.153]
* PIK3R6 (104312464): phosphoinositide 3-kinase regulatory subunit 6 [K21290]
* PIK3R5 (104323945): phosphoinositide 3-kinase regulatory subunit 5-like [K21290]
* AKT1 (104310858): RAC-alpha serine/threonine-protein kinase [K04456; EC 2.7.11.1]
* AKT3 (104317107): RAC-gamma serine/threonine-protein kinase [K04456; EC 2.7.11.1]
* 104323731: LOW QUALITY PROTEIN: RAC-beta serine/threonine-protein kinase-like [K04456; EC 2.7.11.1]
